Organism: Lachancea nothofagi CBS 11611. Proteins placed by automatic annotation (unreviewed entries).

Member: acyl-CoA oxidase (EC 1.3.3.6). Genes: LANO_0D01926G (A0A1G4JE11)
  a 2,3-saturated acyl-CoA + O2 = a (2E)-enoyl-CoA + H2O2 [RHEA:38959]

Pathway: peroxisomal fatty acid beta-oxidation (lipid metabolism) in Lachancea nothofagi CBS 11611.
